A KEGG organism pathway
Organism: Actinoplanes sichuanensis (Prokaryotes > Bacteria > Actinomycetota > Actinoplanes)
Derived from the reference map by orthology, which does not show that the pathway is active here.

Reaction sequence 1 (genes listed for only part of it):
Step 1: L-Leucine <=> 4-Methyl-2-oxopentanoate. L-Leucine + 2-Oxoglutarate <=> 4-Methyl-2-oxopentanoate + L-Glutamate (R01090, EC 2.6.1.42). Catalysed by branched-chain amino acid aminotransferase: Q0Z83_098930, Q0Z83_067140.
Step 2: 4-Methyl-2-oxopentanoate + Enzyme N6-(lipoyl)lysine => [Dihydrolipoyllysine-residue (2-methylpropanoyl)transferase] S-(3-methylbutanoyl)dihydrolipoyllysine. 4-Methyl-2-oxopentanoate + Thiamin diphosphate <=> 3-Methyl-1-hydroxybutyl-ThPP + CO2 (R07601, EC 1.2.4.4). Catalysed by 2-oxoisovalerate dehydrogenase E1 component subunit alpha: pdhA_2 (Q0Z83_087310), Q0Z83_008060, pdhA_1 (Q0Z83_033210); 2-oxoisovalerate dehydrogenase E1 component subunit beta: Q0Z83_087320, Q0Z83_008050; 2-oxoisovalerate dehydrogenase E1 component: Q0Z83_074470. Then: 3-Methyl-1-hydroxybutyl-ThPP + Enzyme N6-(lipoyl)lysine <=> [Dihydrolipoyllysine-residue (2-methylpropanoyl)transferase] S-(3-methylbutanoyl)dihydrolipoyllysine + Thiamin diphosphate (R07602, EC 1.2.4.4). Catalysed by 2-oxoisovalerate dehydrogenase E1 component subunit alpha: pdhA_2, Q0Z83_008060, pdhA_1; 2-oxoisovalerate dehydrogenase E1 component subunit beta: Q0Z83_087320, Q0Z83_008050; 2-oxoisovalerate dehydrogenase E1 component: Q0Z83_074470.
Step 3: [Dihydrolipoyllysine-residue (2-methylpropanoyl)transferase] S-(3-methylbutanoyl)dihydrolipoyllysine => 3-Methylbutanoyl-CoA + Enzyme N6-(dihydrolipoyl)lysine. 3-Methylbutanoyl-CoA + Enzyme N6-(dihydrolipoyl)lysine <=> CoA + [Dihydrolipoyllysine-residue (2-methylpropanoyl)transferase] S-(3-methylbutanoyl)dihydrolipoyllysine (R04097, EC 2.3.1.168). Catalysed by 2-oxoisovalerate dehydrogenase E2 component (dihydrolipoyl transacylase): Q0Z83_087330, Q0Z83_008040.
Step 4: Enzyme N6-(dihydrolipoyl)lysine => Enzyme N6-(lipoyl)lysine. Enzyme N6-(dihydrolipoyl)lysine + NAD+ <=> Enzyme N6-(lipoyl)lysine + NADH + H+ (R07618, EC 1.8.1.4). Catalysed by dihydrolipoyl dehydrogenase: lpdA (Q0Z83_073510).
Step 5: From the product of step 3: 3-Methylbutanoyl-CoA => 3-Methylcrotonyl-CoA. 3-Methylbutanoyl-CoA + FAD <=> 3-Methylcrotonyl-CoA + FADH2 (R04095, EC 1.3.8.7). Catalysed by acyl-CoA dehydrogenase: Q0Z83_095970, Q0Z83_012600, Q0Z83_020360, Q0Z83_067600.
Step 6: 3-Methylcrotonyl-CoA => 3-Methylglutaconyl-CoA. Reaction R04138. No gene is listed for this step.
Step 7: 3-Methylglutaconyl-CoA <=> (S)-3-Hydroxy-3-methylglutaryl-CoA. (S)-3-Hydroxy-3-methylglutaryl-CoA <=> 3-Methylglutaconyl-CoA + H2O (R02085, EC 4.2.1.18). Catalysed by methylglutaconyl-CoA hydratase: Q0Z83_076010.
Step 8: (S)-3-Hydroxy-3-methylglutaryl-CoA => Acetoacetate. (S)-3-Hydroxy-3-methylglutaryl-CoA <=> Acetyl-CoA + Acetoacetate (R01360, EC 4.1.3.4). Catalysed by hydroxymethylglutaryl-CoA lyase: Q0Z83_087860, Q0Z83_063230.

Reaction sequence 2:
Step 1: Propanoyl-CoA => (S)-Methylmalonyl-CoA. ATP + Propanoyl-CoA + HCO3- <=> ADP + Orthophosphate + (S)-Methylmalonyl-CoA (R01859, EC 6.4.1.3). Catalysed by acetyl-CoA/propionyl-CoA/long-chain acyl-CoA carboxylase, biotin carboxylase, biotin carboxyl carrier protein: Q0Z83_095400; acetyl-CoA/propionyl-CoA carboxylase carboxyl transferase subunit: Q0Z83_074610; propionyl-CoA/long-chain acyl-CoA carboxylase carboxyl transferase subunit: Q0Z83_095480.
Step 2: (S)-Methylmalonyl-CoA <=> (R)-Methylmalonyl-CoA. (R)-Methylmalonyl-CoA <=> (S)-Methylmalonyl-CoA (R02765, EC 5.1.99.1). Catalysed by methylmalonyl-CoA/ethylmalonyl-CoA epimerase: mce (Q0Z83_098220).
Step 3: (R)-Methylmalonyl-CoA <=> Succinyl-CoA (R00833, EC 5.4.99.2). Catalysed by methylmalonyl-CoA mutase, N-terminal domain: Q0Z83_095290.

Further reactions:
  L-Leucine <=> 4-Methyl-2-oxopentanoate. L-Leucine + H2O + NAD+ <=> 4-Methyl-2-oxopentanoate + Ammonia + NADH + H+ (R01088, EC 1.4.1.9). Catalysed by leucine dehydrogenase: Q0Z83_002840, Q0Z83_029200.
  3-Methyl-2-oxobutanoic acid + Thiamin diphosphate => 2-Methyl-1-hydroxypropyl-ThPP. 3-Methyl-2-oxobutanoic acid + Thiamin diphosphate <=> 2-Methyl-1-hydroxypropyl-ThPP + CO2 (R07599, EC 1.2.4.4). Catalysed by 2-oxoisovalerate dehydrogenase E1 component subunit alpha: pdhA_2, Q0Z83_008060, pdhA_1; 2-oxoisovalerate dehydrogenase E1 component subunit beta: Q0Z83_087320, Q0Z83_008050; 2-oxoisovalerate dehydrogenase E1 component: Q0Z83_074470.
  2-Methyl-1-hydroxypropyl-ThPP + Enzyme N6-(lipoyl)lysine <=> [Dihydrolipoyllysine-residue (2-methylpropanoyl)transferase] S-(2-methylpropanoyl)dihydrolipoyllysine + Thiamin diphosphate (R07600, EC 1.2.4.4). Catalysed by 2-oxoisovalerate dehydrogenase E1 component subunit alpha: pdhA_2, Q0Z83_008060, pdhA_1; 2-oxoisovalerate dehydrogenase E1 component subunit beta: Q0Z83_087320, Q0Z83_008050; 2-oxoisovalerate dehydrogenase E1 component: Q0Z83_074470.
  (S)-3-Methyl-2-oxopentanoic acid + Thiamin diphosphate => 2-Methyl-1-hydroxybutyl-ThPP. (S)-3-Methyl-2-oxopentanoic acid + Thiamin diphosphate <=> 2-Methyl-1-hydroxybutyl-ThPP + CO2 (R07603, EC 1.2.4.4). Catalysed by 2-oxoisovalerate dehydrogenase E1 component subunit alpha: pdhA_2, Q0Z83_008060, pdhA_1; 2-oxoisovalerate dehydrogenase E1 component subunit beta: Q0Z83_087320, Q0Z83_008050; 2-oxoisovalerate dehydrogenase E1 component: Q0Z83_074470.
  Enzyme N6-(lipoyl)lysine + 2-Methyl-1-hydroxybutyl-ThPP => [Dihydrolipoyllysine-residue (2-methylpropanoyl)transferase] S-(2-methylbutanoyl)dihydrolipoyllysine + Thiamin diphosphate. 2-Methyl-1-hydroxybutyl-ThPP + Enzyme N6-(lipoyl)lysine <=> [Dihydrolipoyllysine-residue (2-methylpropanoyl)transferase] S-(2-methylbutanoyl)dihydrolipoyllysine + Thiamin diphosphate (R07604, EC 1.2.4.4). Catalysed by 2-oxoisovalerate dehydrogenase E1 component subunit alpha: pdhA_2, Q0Z83_008060, pdhA_1; 2-oxoisovalerate dehydrogenase E1 component subunit beta: Q0Z83_087320, Q0Z83_008050; 2-oxoisovalerate dehydrogenase E1 component: Q0Z83_074470.
  [Dihydrolipoyllysine-residue (2-methylpropanoyl)transferase] S-(2-methylbutanoyl)dihydrolipoyllysine => (S)-2-Methylbutanoyl-CoA + Enzyme N6-(dihydrolipoyl)lysine. (S)-2-Methylbutanoyl-CoA + Enzyme N6-(dihydrolipoyl)lysine <=> CoA + [Dihydrolipoyllysine-residue (2-methylpropanoyl)transferase] S-(2-methylbutanoyl)dihydrolipoyllysine (R03174, EC 2.3.1.168). Catalysed by 2-oxoisovalerate dehydrogenase E2 component (dihydrolipoyl transacylase): Q0Z83_087330, Q0Z83_008040.
  (S)-2-Methylbutanoyl-CoA => 2-Methylbut-2-enoyl-CoA. (S)-2-Methylbutanoyl-CoA + Acceptor <=> 2-Methylbut-2-enoyl-CoA + Reduced acceptor (R03172, EC 1.3.8.5, 1.3.8.7). Catalysed by acyl-CoA dehydrogenase: Q0Z83_095970, Q0Z83_012600, Q0Z83_020360, Q0Z83_067600; short-chain 2-methylacyl-CoA dehydrogenase: Q0Z83_087820.
  2-Methylbut-2-enoyl-CoA => (2S,3S)-3-Hydroxy-2-methylbutanoyl-CoA. (2S,3S)-3-Hydroxy-2-methylbutanoyl-CoA <=> 2-Methylbut-2-enoyl-CoA + H2O (R04204, EC 4.2.1.17). Catalysed by enoyl-CoA hydratase: Q0Z83_098420; 3-hydroxyacyl-CoA dehydrogenase / enoyl-CoA hydratase / 3-hydroxybutyryl-CoA epimerase: Q0Z83_109460.
  (2S,3S)-3-Hydroxy-2-methylbutanoyl-CoA <=> 2-Methylacetoacetyl-CoA. (2S,3S)-3-Hydroxy-2-methylbutanoyl-CoA + NAD+ <=> 2-Methylacetoacetyl-CoA + NADH + H+ (R04203, EC 1.1.1.35). Catalysed by 3-hydroxyacyl-CoA dehydrogenase / enoyl-CoA hydratase / 3-hydroxybutyryl-CoA epimerase: Q0Z83_109460.
  2-Methylacetoacetyl-CoA => Propanoyl-CoA + Acetyl-CoA. Propanoyl-CoA + Acetyl-CoA <=> CoA + 2-Methylacetoacetyl-CoA (R00927, EC 2.3.1.16). Catalysed by acetyl-CoA acyltransferase: Q0Z83_101710.
  Acetyl-CoA <=> Acetoacetyl-CoA. 2 Acetyl-CoA <=> CoA + Acetoacetyl-CoA (R00238, EC 2.3.1.16, 2.3.1.9). Catalysed by acetyl-CoA C-acetyltransferase: Q0Z83_098230, Q0Z83_109470, Q0Z83_002660, Q0Z83_034300, Q0Z83_036320, Q0Z83_065060, Q0Z83_065330, Q0Z83_065440, Q0Z83_080190; acetyl-CoA acyltransferase: Q0Z83_101710.
  [Dihydrolipoyllysine-residue (2-methylpropanoyl)transferase] S-(2-methylpropanoyl)dihydrolipoyllysine => 2-Methylpropanoyl-CoA + Enzyme N6-(dihydrolipoyl)lysine. 2-Methylpropanoyl-CoA + Enzyme N6-(dihydrolipoyl)lysine <=> CoA + [Dihydrolipoyllysine-residue (2-methylpropanoyl)transferase] S-(2-methylpropanoyl)dihydrolipoyllysine (R02662, EC 2.3.1.168). Catalysed by 2-oxoisovalerate dehydrogenase E2 component (dihydrolipoyl transacylase): Q0Z83_087330, Q0Z83_008040.
  2-Methylpropanoyl-CoA => 2-Methylprop-2-enoyl-CoA. 2-Methylpropanoyl-CoA + Acceptor <=> 2-Methylprop-2-enoyl-CoA + Reduced acceptor (R02661, EC 1.3.8.5, 1.3.8.7). Catalysed by acyl-CoA dehydrogenase: Q0Z83_095970, Q0Z83_012600, Q0Z83_020360, Q0Z83_067600; short-chain 2-methylacyl-CoA dehydrogenase: Q0Z83_087820.
  2-Methylprop-2-enoyl-CoA => (S)-3-Hydroxyisobutyryl-CoA. 2-Methylprop-2-enoyl-CoA + H2O <=> (S)-3-Hydroxyisobutyryl-CoA (R04224, EC 4.2.1.17). Catalysed by enoyl-CoA hydratase: Q0Z83_098420; 3-hydroxyacyl-CoA dehydrogenase / enoyl-CoA hydratase / 3-hydroxybutyryl-CoA epimerase: Q0Z83_109460.
  (S)-3-Hydroxyisobutyrate <=> (S)-Methylmalonate semialdehyde. (S)-3-Hydroxyisobutyrate + NAD+ <=> (S)-Methylmalonate semialdehyde + NADH + H+ (R05066, EC 1.1.1.31). Catalysed by 3-hydroxyisobutyrate dehydrogenase: Q0Z83_014150, Q0Z83_019370.
  (S)-Methylmalonate semialdehyde => Methylmalonate. (S)-Methylmalonate semialdehyde + NAD+ + H2O <=> Methylmalonate + NADH + H+ (R03869, EC 1.2.1.3). Catalysed by aldehyde dehydrogenase (NAD+): Q0Z83_095180, Q0Z83_095930, Q0Z83_019450, Q0Z83_065000.
  3-Methylcrotonyl-CoA <=> 3-Hydroxyisovaleryl-CoA. 3-Hydroxyisovaleryl-CoA <=> 3-Methylcrotonyl-CoA + H2O (R04137, EC 4.2.1.17). Catalysed by enoyl-CoA hydratase: Q0Z83_098420; 3-hydroxyacyl-CoA dehydrogenase / enoyl-CoA hydratase / 3-hydroxybutyryl-CoA epimerase: Q0Z83_109460.
  Acetoacetate <=> Acetoacetyl-CoA. Succinyl-CoA + Acetoacetate <=> Succinate + Acetoacetyl-CoA (R00410, EC 2.8.3.5). Catalysed by 3-oxoacid CoA-transferase subunit A: Q0Z83_036340; 3-oxoacid CoA-transferase subunit B: Q0Z83_036330.
  Acetoacetate => Acetoacetyl-CoA. ATP + Acetoacetate + CoA <=> AMP + Diphosphate + Acetoacetyl-CoA (R01357, EC 6.2.1.16). Catalysed by acetoacetyl-CoA synthetase: Q0Z83_079640.
  L-Valine <=> 3-Methyl-2-oxobutanoic acid. L-Valine + 2-Oxoglutarate <=> 3-Methyl-2-oxobutanoic acid + L-Glutamate (R01214, EC 2.6.1.42). Catalysed by branched-chain amino acid aminotransferase: Q0Z83_098930, Q0Z83_067140.
  L-Valine <=> 3-Methyl-2-oxobutanoic acid. L-Valine + H2O + NAD+ <=> 3-Methyl-2-oxobutanoic acid + Ammonia + NADH + H+ (R01434, EC 1.4.1.23, 1.4.1.9). Catalysed by leucine dehydrogenase: Q0Z83_002840, Q0Z83_029200; valine dehydrogenase (NAD+): Q0Z83_086750.
  2-Methyl-3-oxopropanoate => Propanoyl-CoA. 2-Methyl-3-oxopropanoate + CoA + NAD+ <=> Propanoyl-CoA + CO2 + NADH + H+ (R00922, EC 1.2.1.27). Catalysed by malonate-semialdehyde dehydrogenase (acetylating) / methylmalonate-semialdehyde dehydrogenase: Q0Z83_058510.
  L-Isoleucine <=> (S)-3-Methyl-2-oxopentanoic acid. L-Isoleucine + 2-Oxoglutarate <=> (S)-3-Methyl-2-oxopentanoic acid + L-Glutamate (R02199, EC 2.6.1.42). Catalysed by branched-chain amino acid aminotransferase: Q0Z83_098930, Q0Z83_067140.
  L-3-Aminoisobutanoate <=> (S)-Methylmalonate semialdehyde. L-3-Aminoisobutanoate + 2-Oxoglutarate <=> (S)-Methylmalonate semialdehyde + L-Glutamate (R04188, EC 2.6.1.22). Catalysed by 4-aminobutyrate aminotransferase / (S)-3-amino-2-methylpropionate transaminase / 5-aminovalerate transaminase: gabT_1 (Q0Z83_058320), gabT_2 (Q0Z83_068260).

This pathway is Valine, leucine and isoleucine degradation - Actinoplanes sichuanensis.
KEGG pathway asic00280
Class: Metabolism > Amino acid metabolism
